Protein biosynthesis > translation initiation > Pre-Initiation Complex (PIC) module > eIF3 mRNA-to-PIC binding complex > component eIF3k
Cucumis sativus, MapMan bin assignment (MapMan store resource 536)

Identifier: 17.3.1.3.11
Parent bin: Protein biosynthesis > translation initiation > Pre-Initiation Complex (PIC) module > eIF3 mRNA-to-PIC binding complex

Genes assigned to this bin (1):
- csav3_1g041410
